# Nucleotide excision repair - Methanoculleus marisnigri
KEGG pathway mem03420
Organism: Methanoculleus marisnigri (Prokaryotes > Archaea > Methanobacteriota > Methanoculleus)
Derived from the reference map by orthology, which does not show that the pathway is active here.
Class: Genetic Information Processing > Replication and repair

## Genes
- Memar_1322: Excinuclease ABC subunit A [K03701]
- Memar_1320: Excinuclease ABC subunit B [K03702]
- Memar_1321: Excinuclease ABC subunit C [K03703]
- Memar_1482: UvrD/REP helicase [K03657; EC 5.6.2.4]
- Memar_0789: helicase c2 [K10844; EC 5.6.2.3]
- Memar_1463: monomeric archaeal DNA polymerase sliding clamp [K04802]
- Memar_1865: DNA ligase I, ATP-dependent Dnl1 [K10747; EC 6.5.1.1, 6.5.1.6, 6.5.1.7]
